Protein lipoylation via endogenous pathway in Methylocapsa palsarum

Class: Protein modification. Proteins placed by automatic annotation (unreviewed entries).

Sub-pathway: protein N(6)-(lipoyl)lysine from octanoyl-[acyl-carrier-protein]
Step 1 of 2: lipoyl(octanoyl) transferase (EC 2.3.1.181). Genes: lipB (SAMN05444581_10441, A0A1I3XRP3)
  octanoyl-[ACP] + L-lysyl-[protein] = N(6)-octanoyl-L-lysyl-[protein] + holo-[ACP] + H(+) [RHEA:17665]
Step 2 of 2: lipoyl synthase (EC 2.8.1.8). Genes: lipA (SAMN05444581_10591, A0A1I3Y8U5)
  [[Fe-S] cluster scaffold protein carrying a second [4Fe-4S](2+) cluster] + N(6)-octanoyl-L-lysyl-[protein] + 2 oxidized [2Fe-2S]-[ferredoxin] + 2 S-adenosyl-L-methionine + 4 H(+) = [[Fe-S] cluster scaffold protein] + N(6)-[(R)-dihydrolipoyl]-L-lysyl-[protein] + 4 Fe(3+) + 2 hydrogen sulfide + 2 5'-deoxyadenosine + 2 L-methionine + 2 reduced [2Fe-2S]-[ferredoxin] [RHEA:16585]
